MapMan bin: RNA processing > organelle machinery > pre-mRNA splicing > plastidial RNA splicing > splicing factor (OTP51)
Species: Carpinus fangiana
Database: MapMan bin assignment (PLAZA 5.0)
Identifier: 16.11.4.1.4
Parent bin: RNA processing > organelle machinery > pre-mRNA splicing > plastidial RNA splicing

Genes assigned to this bin (1):
- Cfa005424
